RNA processing > pre-mRNA splicing > U2-type-intron-specific major spliceosome > U5 small nuclear ribonucleoprotein particle (snRNP)
Sequoiadendron giganteum, MapMan bin assignment (PLAZA 5.0)

Identifier: 16.2.1.4
Parent bin: RNA processing > pre-mRNA splicing > U2-type-intron-specific major spliceosome
Child terms with annotated genes: RNA processing > pre-mRNA splicing > U2-type-intron-specific major spliceosome > U5 small nuclear ribonucleoprotein particle (snRNP) > protein factor (U5-15kDa/YLS8) (1); RNA processing > pre-mRNA splicing > U2-type-intron-specific major spliceosome > U5 small nuclear ribonucleoprotein particle (snRNP) > protein factor (SNU114/U5-116kDa) (1); RNA processing > pre-mRNA splicing > U2-type-intron-specific major spliceosome > U5 small nuclear ribonucleoprotein particle (snRNP) > protein factor (snRNP40/U5-40kDa) (1); RNA processing > pre-mRNA splicing > U2-type-intron-specific major spliceosome > U5 small nuclear ribonucleoprotein particle (snRNP) > protein factor (PRPF8/SUS2) (2)

RNA processing > pre-mRNA splicing > U2-type-intron-specific major spliceosome > U5 small nuclear ribonucleoprotein particle (snRNP) > protein factor (U5-15kDa/YLS8) (1):
SEGI_21576

RNA processing > pre-mRNA splicing > U2-type-intron-specific major spliceosome > U5 small nuclear ribonucleoprotein particle (snRNP) > protein factor (SNU114/U5-116kDa) (1):
SEGI_29828

RNA processing > pre-mRNA splicing > U2-type-intron-specific major spliceosome > U5 small nuclear ribonucleoprotein particle (snRNP) > protein factor (snRNP40/U5-40kDa) (1):
SEGI_06199

RNA processing > pre-mRNA splicing > U2-type-intron-specific major spliceosome > U5 small nuclear ribonucleoprotein particle (snRNP) > protein factor (PRPF8/SUS2) (2):
SEGI_03160, SEGI_15815
